Organism: Flaviramulus BrNp1-15, genome GCF_022259695.1 (Bacteroidota); 1 of 12 orthologous groups of one pathway present.

- TadD, Flp/Tad pilus assembly pilotin TadD, contains TPR repeats (COG5010): MBM09_RS00935 (WP_238674974.1, 591 aa), MBM09_RS05000 (WP_238675748.1, 686 aa), MBM09_RS07730 (WP_238676277.1, 416 aa)
Not found in this genome: CpaA (COG4960), CpaB (COG3745), CpaC (COG4964), CpaE (COG4963), CpaF (COG4962), Flp (COG3847), RcpB (COG6008), TadB (COG4965), TadC (COG2064), TadE (COG4961), TadF (COG6007)

Pathway or system: Flp/Tad pili.
